A KEGG organism pathway
Organism: Qipengyuania aurantiaca (Prokaryotes > Bacteria > Alphaproteobacteria > Qipengyuania)
Derived from the reference map by orthology, which does not show that the pathway is active here.
Only part of this genome's gene assignments is listed here.

Reaction sequence 1 (genes listed for only part of it)
(1) Tetrahydrofolate <=> 5,10-Methylenetetrahydrofolate. 5,10-Methylenetetrahydrofolate + Glycine + H2O <=> Tetrahydrofolate + L-Serine (R00945, EC 2.1.2.1). Catalysed by glycine hydroxymethyltransferase: K3148_11810.
(2) 5,10-Methylenetetrahydrofolate <=> 5,10-Methenyltetrahydrofolate. 5,10-Methylenetetrahydrofolate + NADP+ <=> 5,10-Methenyltetrahydrofolate + NADPH (R01220, EC 1.5.1.5). Catalysed by methylenetetrahydrofolate dehydrogenase (NADP+) / methenyltetrahydrofolate cyclohydrolase: folD (K3148_06560).
(3) 5,10-Methenyltetrahydrofolate <=> 10-Formyltetrahydrofolate. 5,10-Methenyltetrahydrofolate + H2O <=> 10-Formyltetrahydrofolate + H+ (R01655, EC 3.5.4.9). Catalysed by methylenetetrahydrofolate dehydrogenase (NADP+) / methenyltetrahydrofolate cyclohydrolase: folD.
(4) 10-Formyltetrahydrofolate <=> Tetrahydrofolate. Reaction R00943.

Reaction sequence 2 (genes listed for only part of it)
(1) L-Methionine => S-Adenosyl-L-methionine. Orthophosphate + Diphosphate + S-Adenosyl-L-methionine <=> ATP + L-Methionine + H2O (R00177, EC 2.5.1.6). Catalysed by S-adenosylmethionine synthetase: metK (K3148_04280).
(2) S-Adenosyl-L-methionine => S-Adenosyl-L-homocysteine. S-Adenosyl-L-methionine + DNA cytosine <=> S-Adenosyl-L-homocysteine + 5-Methylcytosine in DNA (R04858, EC 2.1.1.37). Catalysed by DNA (cytosine-5)-methyltransferase 1: K3148_00315.
(3) S-Adenosyl-L-homocysteine => L-Homocysteine. S-Adenosyl-L-homocysteine + H2O <=> Adenosine + L-Homocysteine (R00192, EC 3.13.2.1). Catalysed by adenosylhomocysteinase: ahcY (K3148_11065).
(4) L-Serine + L-Homocysteine => L-Cystathionine. Reaction R01290.

Further reactions
5-Methyltetrahydrofolate <=> Tetrahydrofolate. 5-Methyltetrahydrofolate + L-Homocysteine <=> Tetrahydrofolate + L-Methionine (R00946, EC 2.1.1.13). Catalysed by 5-methyltetrahydrofolate--homocysteine methyltransferase: metH (K3148_02975).
Tetrahydrofolate <=> 5,10-Methylenetetrahydrofolate. [Protein]-S8-aminomethyldihydrolipoyllysine + Tetrahydrofolate <=> Dihydrolipoylprotein + 5,10-Methylenetetrahydrofolate + Ammonia (R04125, EC 2.1.2.10). Catalysed by glycine cleavage system T protein (aminomethyltransferase): gcvT (K3148_02970).
5,10-Methylenetetrahydrofolate <=> Dihydrofolate. dUMP + 5,10-Methylenetetrahydrofolate <=> Dihydrofolate + dTMP (R02101, EC 2.1.1.45). Catalysed by thymidylate synthase: thyA (K3148_00290).
Dihydrofolate <=> Tetrahydrofolate. Tetrahydrofolate + NAD+ <=> Dihydrofolate + NADH + H+ (R00936, EC 1.5.1.3). Catalysed by dihydrofolate reductase: K3148_04935.
Dihydrofolate <=> Tetrahydrofolate. Tetrahydrofolate + NADP+ <=> Dihydrofolate + NADPH + H+ (R00939, EC 1.5.1.3). Catalysed by dihydrofolate reductase: K3148_04935.
5,10-Methylenetetrahydrofolate => 5-Methyltetrahydrofolate. 5-Methyltetrahydrofolate + NAD+ <=> 5,10-Methylenetetrahydrofolate + NADH + H+ (R07168, EC 1.5.1.54). Catalysed by methylenetetrahydrofolate reductase (NADH): metF (K3148_02985).
5,10-Methenyltetrahydrofolate => Folinic acid. Folinic acid <=> 5,10-Methenyltetrahydrofolate + H2O (R02300, EC 2.1.2.10). Catalysed by glycine cleavage system T protein (aminomethyltransferase): gcvT.
Folinic acid => 5,10-Methenyltetrahydrofolate. ATP + Folinic acid + H+ <=> ADP + Orthophosphate + 5,10-Methenyltetrahydrofolate (R02301, EC 6.3.3.2). Catalysed by 5-formyltetrahydrofolate cyclo-ligase: K3148_00250.
10-Formyltetrahydrofolate => Tetrahydrofolate. 10-Formyltetrahydrofolate + H2O <=> Formate + Tetrahydrofolate (R00944, EC 3.5.1.10). Catalysed by formyltetrahydrofolate deformylase: purU (K3148_07055).
10-Formyltetrahydrofolate <=> Tetrahydrofolate. 10-Formyltetrahydrofolate + 1-(5'-Phosphoribosyl)-5-amino-4-imidazolecarboxamide <=> Tetrahydrofolate + 1-(5'-Phosphoribosyl)-5-formamido-4-imidazolecarboxamide (R04560, EC 2.1.2.3). Catalysed by phosphoribosylaminoimidazolecarboxamide formyltransferase / IMP cyclohydrolase: purH (K3148_05795).
Folate => Tetrahydrofolate. Tetrahydrofolate + 2 NAD+ <=> Folate + 2 NADH + 2 H+ (R00937, EC 1.5.1.3). Catalysed by dihydrofolate reductase: K3148_04935.
Folate => Tetrahydrofolate. Tetrahydrofolate + 2 NADP+ <=> Folate + 2 NADPH + 2 H+ (R00940, EC 1.5.1.3). Catalysed by dihydrofolate reductase: K3148_04935.
Folate <=> Dihydrofolate. Dihydrofolate + NAD+ <=> Folate + NADH + H+ (R02235, EC 1.5.1.3). Catalysed by dihydrofolate reductase: K3148_04935.
Folate <=> Dihydrofolate. Dihydrofolate + NADP+ <=> Folate + NADPH + H+ (R02236, EC 1.5.1.3). Catalysed by dihydrofolate reductase: K3148_04935.

Other genes on the map
gcvPA (K3148_02960): aminomethyl-transferring glycine dehydrogenase subunit GcvPA [K00282; EC 1.4.4.2]
gcvPB (K3148_02955): aminomethyl-transferring glycine dehydrogenase subunit GcvPB [K00283; EC 1.4.4.2]
lpdA (K3148_11355): dihydrolipoyl dehydrogenase [K00382; EC 1.8.1.4]
lpdA (K3148_12315): dihydrolipoyl dehydrogenase [K00382; EC 1.8.1.4]
gcvH (K3148_02965): glycine cleavage system H protein [K02437]

The pathway described above: One carbon pool by folate - Qipengyuania aurantiaca
KEGG pathway qar00670
Class: Metabolism > Metabolism of cofactors and vitamins

Modules complete in this genome
Tetrahydrofolate biosynthesis, GTP => THF (M00126)
Glycine cleavage system (M00621)
